7,8-dihydroneopterin triphosphate biosynthesis in Haloarcula marismortui ATCC 43049

Class: Cofactor biosynthesis. Proteins placed by automatic annotation (unreviewed entries).

Sub-pathway: 7,8-dihydroneopterin triphosphate from GTP
Step 1 of 1: GTP cyclohydrolase I (EC 3.5.4.16). Genes: folE (pNG7382, Q5V5Y0)
  GTP + H2O = 7,8-dihydroneopterin 3'-triphosphate + formate + H(+) [RHEA:17473]
